Organism: Podilymbus podiceps. Proteins placed by automatic annotation (unreviewed entries).

Member: 4-hydroxybenzoate polyprenyltransferase (EC 2.5.1.39). Genes: Ubiad1 (PODPOD_R04439, A0A7L0SGS1)
  all-trans-decaprenyl diphosphate + 4-hydroxybenzoate = 4-hydroxy-3-(all-trans-decaprenyl)benzoate + diphosphate [RHEA:44564]
  menadiol + (2E,6E,10E)-geranylgeranyl diphosphate = menaquinol-4 + diphosphate [RHEA:74083]
Other members. Genes: Coq9 (PODPOD_R10946, A0A7L0T8C8), Coq8a (PODPOD_R05829, A0A7L0THB0)

Pathway: ubiquinone biosynthesis (cofactor biosynthesis) in Podilymbus podiceps.
